adenosine ribonucleotides de novo biosynthesis

Organism: Shewanella oneidensis MR-1
Source: SONE211586Cyc 22.5 (computationally predicted pathway/genome database)

Identifier: PWY-7219
Pathway class: Purine Riboucleotide De Novo Biosynthesis
Part of: superpathway of purine nucleotides de novo biosynthesis I; superpathway of adenosine nucleotides de novo biosynthesis I
Linked pathways: ADP -> adenosine deoxyribonucleotides de novo biosynthesis; L-aspartate -> L-aspartate biosynthesis; IMP -> Inosine-5'-phosphate Biosynthesis
Evidence: computational

Reaction steps:
1. L-aspartate + IMP + GTP => 2 H+ + adenylo-succinate + phosphate + GDP (EC 6.3.4.4; ADENYLOSUCCINATE-SYNTHASE-RXN)
   enzyme: adenylosuccinate synthetase, encoded by SO_1258; located in cytosol
   enzyme: adenylosuccinate synthetase PurA, encoded by purA (SO_3937); located in cytosol
2. adenylo-succinate => fumarate + AMP (EC 4.3.2.2; AMPSYN-RXN)
   enzyme: adenylosuccinate lyase, encoded by purB (SO_2635); located in cytosol
3. ATP + AMP => 2 ADP (EC 2.7.4.3; ADENYL-KIN-RXN)
   enzyme: adenylate kinase Adk, encoded by adk (SO_2018); located in cytosol
4. ADP [in] + phosphate [in] + 4 H+ [out] <=> ATP [in] + H2O [in] + 3 H+ [in] (EC 3.6.3.14; ATPSYN-RXN)
   enzyme: flagellar protein export ATPase FliI, encoded by fliI (SO_3225); located in cytosol
   enzyme: ATP synthase F1 epsilon subunit AtpC, encoded by atpC (SO_4746)
   enzyme: ATP synthase F1 beta subunit AtpD, encoded by atpD (SO_4747); located in cytosol
   enzyme: ATP synthase F1 gamma subunit AtpG, encoded by atpG (SO_4748); located in cytosol
   enzyme: ATP synthase F1 alpha subunit AtpA, encoded by atpA (SO_4749); located in cytosol
   enzyme: ATP synthase F1 delta subunit AtpH, encoded by atpH (SO_4750); located in cytosol
   enzyme: ATP synthase F0 B subunit AtpF, encoded by atpF (SO_4751); located in inner membrane
   enzyme: ATP synthase F0 C subunit AtpE, encoded by atpE (SO_4752); located in inner membrane
   enzyme: ATP synthase F0 A subunit AtpB, encoded by atpB (SO_4753); located in inner membrane

Genes (13): SO_1258, purA, purB, adk, fliI, atpC, atpD, atpG, atpA, atpH, atpF, atpE, atpB
